Lysine degradation - Vibrio atlanticus
KEGG pathway vsp00310
Organism: Vibrio atlanticus (Prokaryotes > Bacteria > other Gammaproteobacteria > Vibrio)
Derived from the reference map by orthology, which does not show that the pathway is active here.
Class: Metabolism > Amino acid metabolism

Reactions
* 5-Oxopentanoate <=> Glutarate. 5-Oxopentanoate + NAD+ + H2O <=> Glutarate + NADH + H+ (R02401, EC 1.2.1.20). Catalysed by succinate-semialdehyde dehydrogenase / glutarate-semialdehyde dehydrogenase: VS_II0267.
* Crotonoyl-CoA => (S)-3-Hydroxybutanoyl-CoA. (S)-3-Hydroxybutanoyl-CoA <=> Crotonoyl-CoA + H2O (R03026, EC 4.2.1.17). Catalysed by 3-hydroxyacyl-CoA dehydrogenase / enoyl-CoA hydratase / 3-hydroxybutyryl-CoA epimerase: VS_0865; 3-hydroxyacyl-CoA dehydrogenase / enoyl-CoA hydratase / 3-hydroxybutyryl-CoA epimerase / enoyl-CoA isomerase: VS_0041.
* (S)-3-Hydroxybutanoyl-CoA <=> Acetoacetyl-CoA. (S)-3-Hydroxybutanoyl-CoA + NAD+ <=> Acetoacetyl-CoA + NADH + H+ (R01975, EC 1.1.1.35). Catalysed by 3-hydroxyacyl-CoA dehydrogenase / enoyl-CoA hydratase / 3-hydroxybutyryl-CoA epimerase: VS_0865; 3-hydroxyacyl-CoA dehydrogenase / enoyl-CoA hydratase / 3-hydroxybutyryl-CoA epimerase / enoyl-CoA isomerase: VS_0041.
* Acetoacetyl-CoA => Acetyl-CoA. 2 Acetyl-CoA <=> CoA + Acetoacetyl-CoA (R00238, EC 2.3.1.9). Catalysed by acetyl-CoA C-acetyltransferase: VS_II0585.
* (R)-2-Hydroxyglutarate <=> 2-Oxoglutarate (R13036, EC 1.1.-.-). Catalysed by (R)-2-hydroxyglutarate dehydrogenase: VS_1212.
* [Dihydrolipoyllysine-residue succinyltransferase] S-glutaryldihydrolipoyllysine => Glutaryl-CoA. Glutaryl-CoA + Enzyme N6-(dihydrolipoyl)lysine <=> CoA + [Dihydrolipoyllysine-residue succinyltransferase] S-glutaryldihydrolipoyllysine (R02571, EC 2.3.1.61). Catalysed by 2-oxoglutarate dehydrogenase E2 component (dihydrolipoamide succinyltransferase): VS_2242.
* Enzyme N6-(dihydrolipoyl)lysine => Enzyme N6-(lipoyl)lysine. Enzyme N6-(dihydrolipoyl)lysine + NAD+ <=> Enzyme N6-(lipoyl)lysine + NADH + H+ (R07618, EC 1.8.1.4). Catalysed by dihydrolipoyl dehydrogenase: VS_2540, VS_2881.
